Fatty acid biosynthesis in Dactylococcopsis salina PCC 8305

Class: Lipid metabolism. Proteins placed by automatic annotation (unreviewed entries).

Member: beta-ketoacyl-[acyl-carrier-protein] synthase III (EC 2.3.1.180); branched-chain beta-ketoacyl-[acyl-carrier-protein] synthase (EC 2.3.1.300). Genes: fabH (Dacsa_3293, K9YXX9)
  malonyl-[ACP] + acetyl-CoA + H(+) = 3-oxobutanoyl-[ACP] + CO2 + CoA [RHEA:12080]
  2-methylpropanoyl-CoA + malonyl-[ACP] + H(+) = 4-methyl-3-oxopentanoyl-[ACP] + CO2 + CoA [RHEA:42268]
  3-methylbutanoyl-CoA + malonyl-[ACP] + H(+) = 5-methyl-3-oxohexanoyl-[ACP] + CO2 + CoA [RHEA:42272]
  (2S)-2-methylbutanoyl-CoA + malonyl-[ACP] + H(+) = (4S)-4-methyl-3-oxohexanoyl-[ACP] + CO2 + CoA [RHEA:42276]
Member: 3-oxoacyl-[acyl-carrier-protein] reductase (EC 1.1.1.100). Genes: Dacsa_0320 (K9YSN7)
  a (3R)-hydroxyacyl-[ACP] + NADP(+) = a 3-oxoacyl-[ACP] + NADPH + H(+) [RHEA:17397]
Member: beta-ketoacyl-[acyl-carrier-protein] synthase I (EC 2.3.1.41); beta-ketoacyl-[acyl-carrier-protein] synthase II (EC 2.3.1.179). Genes: Dacsa_1660 (K9YUY5)
  a fatty acyl-[ACP] + malonyl-[ACP] + H(+) = a 3-oxoacyl-[ACP] + holo-[ACP] + CO2 [RHEA:22836]
  (9Z)-hexadecenoyl-[ACP] + malonyl-[ACP] + H(+) = 3-oxo-(11Z)-octadecenoyl-[ACP] + holo-[ACP] + CO2 [RHEA:55040]
Other members. Genes: Dacsa_1735 (K9YU28), acpP (Dacsa_1661, K9YW46)
